UDP-alpha-D-glucuronate biosynthesis in Hebeloma cylindrosporum

Class: Nucleotide-sugar biosynthesis. Proteins placed by automatic annotation (unreviewed entries).

Sub-pathway: UDP-alpha-D-glucuronate from UDP-alpha-D-glucose
Step 1 of 1: UDP-glucose 6-dehydrogenase (EC 1.1.1.22). Genes: M413DRAFT_445391 (A0A0C3BXP6)
  UDP-alpha-D-glucose + 2 NAD(+) + H2O = UDP-alpha-D-glucuronate + 2 NADH + 3 H(+) [RHEA:23596]
